EMBL GEMs Salinispora arenicola CNS 205: Vitamins and Cofactor Biosynthesis
Organism: Salinispora arenicola CNS 205
11 reactions and 10 genes.
The model file names no subsystems; reactions are grouped by the subsystem or pathway that their identifiers have in BiGG, VMH, KEGG or MetaCyc, so a group may be only a fragment of its pathway.

- Coenzyme A + H2O → 2 H+ + Pantetheine 4'-phosphate + Adenosine 3',5'-bisphosphate in the cytosol. Acyl Carrier Protein Synthase (EC 3.6.1.-), encoded by FB564_RS08285.
- Chorismate + H+ + IMP + Phosphoenolpyruvate → CO2 + 2 Phosphate + Pyruvate + Futalosine in the cytosol. Futalosine synthase, encoded by FB564_RS09630.
- H2O + Futalosine → Hypoxanthine + De-hypoxanthine futalosine in the cytosol. Futalosine hydrolase (EC 3.2.2.26), no gene assigned.
- 2 S-Adenosyl-L-methionine + 2 Flavodoxin reduced + De-hypoxanthine futalosine → 2 5'-Deoxyadenosine + 2 Flavodoxin semi oxidized + 2 L-Methionine + Cyclic de-hypoxanthine futalosine in the cytosol. Dehypoxanthinylfutalosine cyclase, encoded by WP_012184468.1 or mqnE.
- Cyclic de-hypoxanthine futalosine → 1,4-Dihydroxy-2-naphthoate + D-Glyceraldehyde in the cytosol. 1,4-dihydroxy-6-naphthoate synthase, encoded by WP_012184345.1.
- 4-Amino-5-hydroxymethyl-2-methylpyrimidine + CTP → 4-Amino-2-methyl-5-phosphomethylpyrimidine + CDP + H+ in the cytosol. Hydroxymethylpyrimidine kinase (CTP), encoded by WP_012184293.1.
- 4-Amino-5-hydroxymethyl-2-methylpyrimidine + UTP → 4-Amino-2-methyl-5-phosphomethylpyrimidine + H+ + UDP in the cytosol. Hydroxymethylpyrimidine kinase (UTP), encoded by WP_012184293.1.
- 4-Amino-5-hydroxymethyl-2-methylpyrimidine + GTP → 4-Amino-2-methyl-5-phosphomethylpyrimidine + GDP + H+ in the cytosol. Hydroxymethylpyrimidine kinase (GTP), encoded by WP_012184293.1.
- 2-C-methyl-D-erythritol 2,4-cyclodiphosphate + H+ + Ferredoxin (reduced form 4:2) → 1-hydroxy-2-methyl-2-(E)-butenyl 4-diphosphate + H2O + Ferredoxin (oxidized form 4:2) in the cytosol. 2C-methyl-D-erythritol 2,4 cyclodiphosphate dehydratase, encoded by WP_012181513.1.
- Flavin adenine dinucleotide reduced + H+ + 5,10-Methylenetetrahydrofolate → 5-Methyltetrahydrofolate + Flavin adenine dinucleotide oxidized in the cytosol. 5,10-methylenetetrahydrofolate reductase (FADH2) (EC 1.7.99.5), encoded by WP_012182363.1.
- D-4'-Phosphopantothenate + CTP + L-Cysteine → N-((R)-4-Phosphopantothenoyl)-L-cysteine + CDP + H+ + Phosphate in the cytosol. Phosphopantothenate-cysteine ligase (EC 6.3.2.5), encoded by WP_012182045.1 or WP_012182986.1.